Peptide metabolism in Streptococcus bovis ATCC 700338
Subsystem of AGORA2 Streptococcus bovis ATCC 700338, a genome-scale metabolic model of Streptococcus bovis ATCC 700338, version 2.01. It holds 18 reactions and 2 genes.

reaction | equation | compartment | EC | gene rule | PMID
Hydrolysis of L-alanyl-L-aspartate | L-alanyl-L-aspartate + H2O <=> L-alanine + L-aspartate | cytosol | 3.4.11.23 | HMPREF9319_RS03070 or HMPREF9319_RS08185 | -
Hydrolysis of L-alanyl-L-glutamine | L-alanyl-L-glutamine + H2O <=> L-alanine + L-glutamine | cytosol | 3.4.11.23 | HMPREF9319_RS03070 or HMPREF9319_RS08185 | -
Hydrolysis of L-alanyl-L-glutamate | L-alanyl-L-glutamate + H2O <=> L-alanine + L-glutamate | cytosol | 3.4.11.23 | HMPREF9319_RS03070 or HMPREF9319_RS08185 | -
Hydrolysis of L-alanylglycine | L-alanylglycine + H2O <=> L-alanine + Glycine | cytosol | 3.4.11.23 | HMPREF9319_RS03070 or HMPREF9319_RS08185 | -
Hydrolysis of L-alanyl-L-histidine | L-alanyl-L-histidine + H2O <=> L-alanine + L-histidine | cytosol | 3.4.11.23 | HMPREF9319_RS03070 or HMPREF9319_RS08185 | -
Hydrolysis of L-alanyl-L-leucine | L-alanyl-L-leucine + H2O <=> L-alanine + L-leucine | cytosol | 3.4.11.23 | HMPREF9319_RS03070 or HMPREF9319_RS08185 | -
Hydrolysis of L-alanyl-L-threonine | L-alanyl-L-threonine + H2O <=> L-alanine + L-threonine | cytosol | 3.4.11.23 | HMPREF9319_RS03070 or HMPREF9319_RS08185 | -
Hydrolysis of L-methionyl-L-alanine | H2O + L-methionyl-L-alanine <=> L-alanine + L-methionine | cytosol | 3.4.11.23 | HMPREF9319_RS03070 or HMPREF9319_RS08185 | -
Hydrolysis of Glycyl-L-methionine | Glycyl-L-methionine + H2O <=> Glycine + L-methionine | cytosol | 3.4.11.23 | HMPREF9319_RS03070 or HMPREF9319_RS08185 | -
Hydrolysis of Glycyl-L-asparagine | Glycyl-L-asparagine + H2O <=> L-asparagine + Glycine | cytosol | 3.4.11.23 | HMPREF9319_RS03070 or HMPREF9319_RS08185 | -
Hydrolysis of Glycyl-L-aspartate | Glycyl-L-aspartate + H2O <=> L-aspartate + Glycine | cytosol | 3.4.11.23 | HMPREF9319_RS03070 or HMPREF9319_RS08185 | -
Hydrolysis of Glycyl-L-glutamine | Glycyl-L-glutamine + H2O <=> L-glutamine + Glycine | cytosol | 3.4.11.23 | HMPREF9319_RS03070 or HMPREF9319_RS08185 | -
Hydrolysis of Glycyl-L-glutamate | Glycyl-L-glutamate + H2O <=> L-glutamate + Glycine | cytosol | 3.4.11.23 | HMPREF9319_RS03070 or HMPREF9319_RS08185 | -
Hydrolysis of Glycylleucine | Glycylleucine + H2O <=> Glycine + L-leucine | cytosol | 3.4.11.2 | HMPREF9319_RS03070 or HMPREF9319_RS08185 | -
Hydrolysis of Glycylphenylalanine | Glycylphenylalanine + H2O <=> Glycine + L-phenylalanine | cytosol | 3.4.11.2 | HMPREF9319_RS03070 or HMPREF9319_RS08185 | -
Hydrolysis of Prolylglycine | Glycylproline + H2O <=> Glycine + L-proline | cytosol | 3.4.13.18 | HMPREF9319_RS03070 or HMPREF9319_RS08185 | -
Hydrolysis of Glycyl-L-tyrosine | Glycyl-L-tyrosine + H2O <=> Glycine + L-tyrosine | cytosol | 3.4.11.23 | HMPREF9319_RS03070 or HMPREF9319_RS08185 | -
Gly-Cys aminopeptidase | Gly-Cys + H2O => L-cysteine + Glycine | cytosol | - | HMPREF9319_RS03070 or HMPREF9319_RS08185 | -

Genes: HMPREF9319_RS03070, HMPREF9319_RS08185